1,4-dihydroxy-2-naphthoate biosynthesis in Pontibacter chinhatensis

Class: Quinol/quinone metabolism. Proteins placed by automatic annotation (unreviewed entries).

Sub-pathway: 1,4-dihydroxy-2-naphthoate from chorismate
Step 2 of 7: 2-succinyl-5-enolpyruvyl-6-hydroxy-3-cyclohexene-1-carboxylic-acid synthase (EC 2.2.1.9). Genes: menD (SAMN05421739_101739, A0A1I2NHX0)
  isochorismate + 2-oxoglutarate + H(+) = 5-enolpyruvoyl-6-hydroxy-2-succinyl-cyclohex-3-ene-1-carboxylate + CO2 [RHEA:25593]
Step 6 of 7: 1,4-dihydroxy-2-naphthoyl-CoA synthase (EC 4.1.3.36). Genes: menB (SAMN05421739_1011010, A0A1I2PD53)
  2-succinylbenzoyl-CoA + H(+) = 1,4-dihydroxy-2-naphthoyl-CoA + H2O [RHEA:26562]
